Fatty acid synthesis in Lactobacillus algidus DSM 15638
Subsystem of AGORA2 Lactobacillus algidus DSM 15638, a genome-scale metabolic model of Lactobacillus algidus DSM 15638, version 2.01. It holds 76 reactions and 2 genes.
Reactions are grouped by the subsystem they have in other AGORA2 strains.

1. 3-oxoacyl-[acyl-carrier-protein] synthase (n-C10:0) (3OAS100), EC 2.3.1.41
   H+ + Malonyl-[acyl-carrier protein] + Octanoyl-ACP (n-C8:0ACP) => 3-Oxodecanoyl-[acyl-carrier protein] + acyl carrier protein + CO2  (cytoplasm)
   Genes: FC66_RS04600 and unknown gene
   MetaNetX MNXR81380

2. 3-oxoacyl-[acyl-carrier-protein] reductase (n-C10:0) (3OAR100), EC 1.1.1.100
   3-Oxodecanoyl-[acyl-carrier protein] + H+ + NADPH <=> (R)-3-Hydroxydecanoyl-[acyl-carrier protein] + NADP+  (cytoplasm)
   Genes: FC66_RS06390
   MetaNetX MNXR68183

3. 10-methyl-undecanoyl-ACPmalonyl-[acyl-carrier-protein] C-acyltransferase (decarboxylating) (3OAS10M11), EC 2.3.1.41
   10-methyl-undecanoyl-ACP + H+ + Malonyl-[acyl-carrier protein] => 12-methyl-3-oxo-tridecanoyl-ACP + acyl carrier protein + CO2  (cytoplasm)
   Genes: unknown gene and FC66_RS04600
   MetaNetX MNXR47572

4. 12-methyl-3-oxo-tridecanoyl-ACPNADP+ oxidoreductase (3OAR12M13), EC 1.1.1.100
   12-methyl-3-oxo-tridecanoyl-ACP + H+ + NADPH <=> 12-methyl-3-hydroxy-tridecanoyl-ACP + NADP+  (cytoplasm)
   Genes: FC66_RS06390
   MetaNetX MNXR27700

5. 3-oxoacyl-[acyl-carrier-protein] synthase (n-C12:0) (3OAS120), EC 2.3.1.41
   Decanoyl-ACP (n-C10:0ACP) + H+ + Malonyl-[acyl-carrier protein] => 3-Oxododecanoyl-[acyl-carrier protein] + acyl carrier protein + CO2  (cytoplasm)
   Genes: unknown gene and FC66_RS04600
   MetaNetX MNXR81381

6. 3-oxoacyl-[acyl-carrier-protein] reductase (n-C12:0) (3OAR120), EC 1.1.1.100
   3-Oxododecanoyl-[acyl-carrier protein] + H+ + NADPH <=> (R)-3-Hydroxydodecanoyl-[acyl-carrier protein] + NADP+  (cytoplasm)
   Genes: FC66_RS06390
   MetaNetX MNXR68184

7. 12-methyl-tridecanoyl-ACPmalonyl-[acyl-carrier-protein] C-acyltransferase (decarboxylating) (3OAS12M13), EC 2.3.1.41
   12-methyl-tridecanoyl-ACP + H+ + Malonyl-[acyl-carrier protein] => 14-methyl-3-oxo-pentadecanoyl-ACP + acyl carrier protein + CO2  (cytoplasm)
   Genes: FC66_RS04600 and unknown gene
   MetaNetX MNXR47573

8. 14-methyl-3-oxo-pentadecanoyl-ACPNADP+ oxidoreductase (3OAR14M15), EC 1.1.1.100
   14-methyl-3-oxo-pentadecanoyl-ACP + H+ + NADPH <=> 14-methyl-3-hydroxy-pentadecanoyl-ACP + NADP+  (cytoplasm)
   Genes: FC66_RS06390
   MetaNetX MNXR27704

9. 3-oxoacyl-[acyl-carrier-protein] synthase (n-C14:0) (3OAS140), EC 2.3.1.41
   Dodecanoyl-ACP (n-C12:0ACP) + H+ + Malonyl-[acyl-carrier protein] => 3-Oxotetradecanoyl-[acyl-carrier protein] + acyl carrier protein + CO2  (cytoplasm)
   Genes: FC66_RS04600 and unknown gene
   MetaNetX MNXR81382

10. 3-oxoacyl-[acyl-carrier-protein] reductase (n-C14:0) (3OAR140), EC 1.1.1.100
   3-Oxotetradecanoyl-[acyl-carrier protein] + H+ + NADPH <=> (R)-3-Hydroxytetradecanoyl-[acyl-carrier protein] + NADP+  (cytoplasm)
   Genes: FC66_RS06390
   MetaNetX MNXR68185

11. 3-oxoacyl-[acyl-carrier-protein] synthase (n-C16:0) (3OAS160), EC 2.3.1.41
   H+ + Malonyl-[acyl-carrier protein] + Myristoyl-ACP (n-C14:0ACP) => 3-Oxohexadecanoyl-[acyl-carrier protein] + acyl carrier protein + CO2  (cytoplasm)
   Genes: FC66_RS04600 and unknown gene
   MetaNetX MNXR81383

12. 3-oxoacyl-[acyl-carrier-protein] reductase (n-C16:0) (3OAR160), EC 1.1.1.100
   3-Oxohexadecanoyl-[acyl-carrier protein] + H+ + NADPH <=> R-3-hydroxypalmitoyl-[acyl-carrier protein] + NADP+  (cytoplasm)
   Genes: FC66_RS06390
   MetaNetX MNXR68186

13. 3-oxoacyl-[acyl-carrier-protein] synthase (n-C18:0) (3OAS180), EC 2.3.1.41
   H+ + Malonyl-[acyl-carrier protein] + Palmitoyl-ACP (n-C16:0ACP) => 3-Oxooctadecanoyl-[acyl-carrier protein] + acyl carrier protein + CO2  (cytoplasm)
   Genes: unknown gene and FC66_RS04600
   MetaNetX MNXR79893

14. 3-oxoacyl-[acyl-carrier-protein] reductase (n-C18:0) (3OAR180), EC 1.1.1.100
   3-Oxooctadecanoyl-[acyl-carrier protein] + H+ + NADPH <=> (R)-3-Hydroxyoctadecanoyl-[acyl-carrier protein] + NADP+  (cytoplasm)
   Genes: FC66_RS06390
   MetaNetX MNXR27735

15. 2-methylpropionyl-ACPmalonyl-[acyl-carrier-protein] C-acyltransferase (decarboxylating) (3OAS2M3), EC 2.3.1.41
   2-methylpropionyl-ACP,isobutyryl-ACP + H+ + Malonyl-[acyl-carrier protein] => 4-methyl-3-oxo-pentanoyl-ACP + acyl carrier protein + CO2  (cytoplasm)
   Genes: unknown gene and FC66_RS04600
   MetaNetX MNXR47568

16. 4-methyl-3-oxo-pentanoyl-ACPNADP+ oxidoreductase (3OAR4M5), EC 1.1.1.100
   4-methyl-3-oxo-pentanoyl-ACP + H+ + NADPH <=> 4-methyl-3-hydroxy-pentanoyl-ACP + NADP+  (cytoplasm)
   Genes: FC66_RS06390
   MetaNetX MNXR27684

17. 3-methylbutanoyl-ACPmalonyl-[acyl-carrier-protein] C-acyltransferase (decarboxylating) (3OAS3M4), EC 2.3.1.41
   3-methylbutanoyl-ACP,isovaleryl-ACP + H+ + Malonyl-[acyl-carrier protein] => 5-methyl-3-oxo-hexanoyl-ACP + acyl carrier protein + CO2  (cytoplasm)
   Genes: unknown gene and FC66_RS04600
   MetaNetX MNXR47561

18. 5-methyl-3-oxo-hexanoyl-ACPNADP+ oxidoreductase (3OAR5M6), EC 1.1.1.100
   5-methyl-3-oxo-hexanoyl-ACP + H+ + NADPH <=> 5-methyl-3-hydroxy-hexanoyl-ACP + NADP+  (cytoplasm)
   Genes: FC66_RS06390
   MetaNetX MNXR27659

19. 5-methyl-3-hydroxy-hexanoyl-ACP hydro-lyase (3HAD5M6), EC 4.2.1.59
   5-methyl-3-hydroxy-hexanoyl-ACP => 5-methyl-trans-hex-2-enoyl-ACP + H2O  (cytoplasm)
   MetaNetX MNXR27660

20. 5mthex2eACP[c][e]:nad[c]P+ oxidoreductase (A-specific) (EAR5M6), EC 1.3.1.10
   5-methyl-trans-hex-2-enoyl-ACP + H+ + NADPH => 5-methyl-hexanoyl-ACP + NADP+  (cytoplasm)
   MetaNetX MNXR27661

21. 5-methyl-hexanoyl-ACPmalonyl-[acyl-carrier-protein] C-acyltransferase (decarboxylating) (3OAS5M6), EC 2.3.1.41
   5-methyl-hexanoyl-ACP + H+ + Malonyl-[acyl-carrier protein] => 7-methyl-3-oxo-octanoyl-ACP + acyl carrier protein + CO2  (cytoplasm)
   Genes: FC66_RS04600 and unknown gene
   MetaNetX MNXR47562

22. 7-methyl-3-oxo-octanoyl-ACPNADP+ oxidoreductase (3OAR7M8), EC 1.1.1.100
   7-methyl-3-oxo-octanoyl-ACP + H+ + NADPH <=> 7-methyl-3-hydroxy-octanoyl-ACP + NADP+  (cytoplasm)
   Genes: FC66_RS06390
   MetaNetX MNXR27663

23. 7-methyl-3-hydroxy-octanoyl-ACP hydro-lyase (3HAD7M8), EC 4.2.1.59
   7-methyl-3-hydroxy-octanoyl-ACP => 7-methyl-trans-oct-2-enoyl-ACP + H2O  (cytoplasm)
   MetaNetX MNXR27664

24. 7mtoct2eACP[c][e]:nad[c]P+ oxidoreductase (A-specific) (EAR7M8), EC 1.3.1.10
   7-methyl-trans-oct-2-enoyl-ACP + H+ + NADPH => 7-methyl-octanoyl-ACP + NADP+  (cytoplasm)
   MetaNetX MNXR27665

25. 7-methyl-octanoyl-ACPmalonyl-[acyl-carrier-protein] C-acyltransferase (decarboxylating) (3OAS7M8), EC 2.3.1.41
   7-methyl-octanoyl-ACP + H+ + Malonyl-[acyl-carrier protein] => 9-methyl-3-oxo-decanoyl-ACP + acyl carrier protein + CO2  (cytoplasm)
   Genes: FC66_RS04600 and unknown gene
   MetaNetX MNXR47563

26. 9-methyl-3-oxo-decanoyl-ACPNADP+ oxidoreductase (3OAR9M10), EC 1.1.1.100
   9-methyl-3-oxo-decanoyl-ACP + H+ + NADPH <=> 9-methyl-3-hydroxy-decanoyl-ACP + NADP+  (cytoplasm)
   Genes: FC66_RS06390
   MetaNetX MNXR27667

27. 9-methyl-3-hydroxy-decanoyl-ACP hydro-lyase (3HAD9M10), EC 4.2.1.59
   9-methyl-3-hydroxy-decanoyl-ACP => 9-methyl-trans-dec-2-enoyl-ACP + H2O  (cytoplasm)
   MetaNetX MNXR27668

28. 9-methyl-trans-dec-2-enoyl-ACPNAD+ oxidoreductase (A-specific) (EAR9M10x), EC 1.3.1.9
   9-methyl-trans-dec-2-enoyl-ACP + H+ + NADH => 9-methyl-decanoyl-ACP + NAD+  (cytoplasm)
   MetaNetX MNXR27715

29. 9-methyl-decanoyl-ACPmalonyl-[acyl-carrier-protein] C-acyltransferase (decarboxylating) (3OAS9M10), EC 2.3.1.41
   9-methyl-decanoyl-ACP + H+ + Malonyl-[acyl-carrier protein] => 11-methyl-3-oxo-dodecanoyl-ACP + acyl carrier protein + CO2  (cytoplasm)
   Genes: FC66_RS04600 and unknown gene
   MetaNetX MNXR47564

30. 11-methyl-3-oxo-dodecanoyl-ACPNADP+ oxidoreductase (3OAR11M12), EC 1.1.1.100
   11-methyl-3-oxo-dodecanoyl-ACP + H+ + NADPH <=> 11-methyl-3-hydroxy-dodecanoyl-ACP + NADP+  (cytoplasm)
   Genes: FC66_RS06390
   MetaNetX MNXR27671

31. 11-methyl-3-hydroxy-dodecanoyl-ACP hydro-lyase (3HAD11M12), EC 4.2.1.59
   11-methyl-3-hydroxy-dodecanoyl-ACP => 11-methyl-trans-dodec-2-enoyl-ACP + H2O  (cytoplasm)
   MetaNetX MNXR27672

32. 11-methyl-trans-dodec-2-enoyl-ACPNAD+ oxidoreductase (A-specific) (EAR11M12x), EC 1.3.1.9
   11-methyl-trans-dodec-2-enoyl-ACP + H+ + NADH => 11-methyl-dodecanoyl-ACP + NAD+  (cytoplasm)
   MetaNetX MNXR27716

33. 11-methyl-dodecanoyl-ACPmalonyl-[acyl-carrier-protein] C-acyltransferase (decarboxylating) (3OAS11M12), EC 2.3.1.41
   11-methyl-dodecanoyl-ACP + H+ + Malonyl-[acyl-carrier protein] => 13-methyl-3-oxo-tetra-decanoyl-ACP + acyl carrier protein + CO2  (cytoplasm)
   Genes: FC66_RS04600 and unknown gene
   MetaNetX MNXR47565

34. 13-methyl-3-oxo-tetra-decanoyl-ACPNADP+ oxidoreductase (3OAR13M14), EC 1.1.1.100
   13-methyl-3-oxo-tetra-decanoyl-ACP + H+ + NADPH <=> 13-methyl-3-hydroxy-tetra-decanoyl-ACP + NADP+  (cytoplasm)
   Genes: FC66_RS06390
   MetaNetX MNXR27675

35. 13-methyl-3-hydroxy-tetra-decanoyl-ACP hydro-lyase (3HAD13M14), EC 4.2.1.59
   13-methyl-3-hydroxy-tetra-decanoyl-ACP => 13-methyl-trans-tetra-dec-2-enoyl-ACP + H2O  (cytoplasm)
   MetaNetX MNXR27676

36. 13mtmrs2eACP[c][e]:nad[c]P+ oxidoreductase (A-specific) (EAR13M14), EC 1.3.1.10
   13-methyl-trans-tetra-dec-2-enoyl-ACP + H+ + NADPH => 13-methyl-tetra-decanoyl-ACP + NADP+  (cytoplasm)
   MetaNetX MNXR27677

37. 13-methyl-tetra-decanoyl-ACPmalonyl-[acyl-carrier-protein] C-acyltransferase (decarboxylating) (3OAS13M14), EC 2.3.1.41
   13-methyl-tetra-decanoyl-ACP + H+ + Malonyl-[acyl-carrier protein] => 15-methyl-3-oxo-hexa-decanoyl-ACP + acyl carrier protein + CO2  (cytoplasm)
   Genes: FC66_RS04600 and unknown gene
   MetaNetX MNXR47566

38. 15-methyl-3-oxo-hexa-decanoyl-ACPNADP+ oxidoreductase (3OAR15M16), EC 1.1.1.100
   15-methyl-3-oxo-hexa-decanoyl-ACP + H+ + NADPH <=> 15-methyl-3-hydroxy-hexa-decanoyl-ACP + NADP+  (cytoplasm)
   Genes: FC66_RS06390
   MetaNetX MNXR27679

39. 15-methyl-3-hydroxy-hexa-decanoyl-ACP hydro-lyase (3HAD15M16), EC 4.2.1.59
   15-methyl-3-hydroxy-hexa-decanoyl-ACP => 15-methyl-trans-hexa-dec-2-enoyl-ACP + H2O  (cytoplasm)
   MetaNetX MNXR27680

40. 15mtpalm2eACP[c][e]:nad[c]P+ oxidoreductase (A-specific) (EAR15M16), EC 1.3.1.10
   15-methyl-trans-hexa-dec-2-enoyl-ACP + H+ + NADPH => 15-methyl-hexa-decanoyl-ACP + NADP+  (cytoplasm)
   MetaNetX MNXR27681

41. 4-methyl-3-oxo-hexanoyl-ACPmalonyl-[acyl-carrier-protein] C-acyltransferase (decarboxylating) (3OAS4M3O6), EC 2.3.1.41
   2-methylbutanoyl-ACP,2-methylbutyryl-ACP + H+ + Malonyl-[acyl-carrier protein] => 4-methyl-3-oxo-hexanoyl-ACP + acyl carrier protein + CO2  (cytoplasm)
   Genes: FC66_RS04600 and unknown gene
   MetaNetX MNXR47554

42. 4-methyl-3-oxo-hexanoyl-ACPNADP+ oxidoreductase (3OAR4M6), EC 1.1.1.100
   4-methyl-3-oxo-hexanoyl-ACP + H+ + NADPH <=> 4-methyl-3-hydroxy-hexanoyl-ACP + NADP+  (cytoplasm)
   Genes: FC66_RS06390
   MetaNetX MNXR27634

43. 4-methyl-3-hydroxy-hexanoyl-ACP hydro-lyase (3HAD4M6), EC 4.2.1.59
   4-methyl-3-hydroxy-hexanoyl-ACP => 4-methyl-trans-hex-2-enoyl-ACP + H2O  (cytoplasm)
   MetaNetX MNXR27635

44. 4mthex2eACP[c][e]:nad[c]P+ oxidoreductase (A-specific) (EAR4M6), EC 1.3.1.10
   4-methyl-trans-hex-2-enoyl-ACP + H+ + NADPH => 4-methyl-hexanoyl-ACP + NADP+  (cytoplasm)
   MetaNetX MNXR27636

45. 4-methyl-hexanoyl-ACPmalonyl-[acyl-carrier-protein] C-acyltransferase (decarboxylating) (3OAS4M6), EC 2.3.1.41
   4-methyl-hexanoyl-ACP + H+ + Malonyl-[acyl-carrier protein] => 6-methyl-3-oxo-octanoyl-ACP + acyl carrier protein + CO2  (cytoplasm)
   Genes: unknown gene and FC66_RS04600
   MetaNetX MNXR47555

46. 6-methyl-3-oxo-octanoyl-ACPNADP+ oxidoreductase (3OAR6M8), EC 1.1.1.100
   6-methyl-3-oxo-octanoyl-ACP + H+ + NADPH <=> 6-methyl-3-hydroxy-octanoyl-ACP + NADP+  (cytoplasm)
   Genes: FC66_RS06390
   MetaNetX MNXR27638

47. 6-methyl-3-hydroxy-octanoyl-ACP hydro-lyase (3HAD6M8), EC 4.2.1.59
   6-methyl-3-hydroxy-octanoyl-ACP => 6-methyl-trans-oct-2-enoyl-ACP + H2O  (cytoplasm)
   MetaNetX MNXR27639

48. 6-methyl-trans-oct-2-enoyl-ACPNAD+ oxidoreductase (A-specific) (EAR6M8x), EC 1.3.1.9
   6-methyl-trans-oct-2-enoyl-ACP + H+ + NADH => 6-methyl-octanoyl-ACP + NAD+  (cytoplasm)
   MetaNetX MNXR27708

49. 6-methyl-octanoyl-ACPmalonyl-[acyl-carrier-protein] C-acyltransferase (decarboxylating) (3OAS6M8), EC 2.3.1.41
   6-methyl-octanoyl-ACP + H+ + Malonyl-[acyl-carrier protein] => 8-methyl-3-oxo-decanoyl-ACP + acyl carrier protein + CO2  (cytoplasm)
   Genes: FC66_RS04600 and unknown gene
   MetaNetX MNXR47556

50. 8-methyl-3-oxo-decanoyl-ACPNADP+ oxidoreductase (3OAR8M10), EC 1.1.1.100
   8-methyl-3-oxo-decanoyl-ACP + H+ + NADPH <=> 8-methyl-3-hydroxy-decanoyl-ACP + NADP+  (cytoplasm)
   Genes: FC66_RS06390
   MetaNetX MNXR27642

51. 8-methyl-3-hydroxy-decanoyl-ACP hydro-lyase (3HAD8M10), EC 4.2.1.59
   8-methyl-3-hydroxy-decanoyl-ACP => 8-methyl-trans-dec-2-enoyl-ACP + H2O  (cytoplasm)
   MetaNetX MNXR27643

52. 8-methyl-trans-dec-2-enoyl-ACPNAD+ oxidoreductase (A-specific) (EAR8M10x), EC 1.3.1.9
   8-methyl-trans-dec-2-enoyl-ACP + H+ + NADH => 8-methyl-decanoyl-ACP + NAD+  (cytoplasm)
   MetaNetX MNXR27709

53. 8-methyl-decanoyl-ACPmalonyl-[acyl-carrier-protein] C-acyltransferase (decarboxylating) (3OAS8M10), EC 2.3.1.41
   8-methyl-decanoyl-ACP + H+ + Malonyl-[acyl-carrier protein] => 10-methyl-3-oxo-dodecanoyl-ACP + acyl carrier protein + CO2  (cytoplasm)
   Genes: FC66_RS04600 and unknown gene
   MetaNetX MNXR47557

54. 10-methyl-3-oxo-dodecanoyl-ACPNADP+ oxidoreductase (3OAR10M12), EC 1.1.1.100
   10-methyl-3-oxo-dodecanoyl-ACP + H+ + NADPH <=> 10-methyl-3-hydroxy-dodecanoyl-ACP + NADP+  (cytoplasm)
   Genes: FC66_RS06390
   MetaNetX MNXR27646

55. 10-methyl-3-hydroxy-dodecanoyl-ACP hydro-lyase (3HAD10M12), EC 4.2.1.59
   10-methyl-3-hydroxy-dodecanoyl-ACP => 10-methyl-trans-dodec-2-enoyl-ACP + H2O  (cytoplasm)
   MetaNetX MNXR27647

56. 10mtddec2eACP[c][e]:nad[c]P+ oxidoreductase (A-specific) (EAR10M12), EC 1.3.1.10
   10-methyl-trans-dodec-2-enoyl-ACP + H+ + NADPH => 10-methyl-dodecanoyl-ACP + NADP+  (cytoplasm)
   MetaNetX MNXR27648

57. 10-methyl-dodecanoyl-ACPmalonyl-[acyl-carrier-protein] C-acyltransferase (decarboxylating) (3OAS10M12), EC 2.3.1.41
   10-methyl-dodecanoyl-ACP + H+ + Malonyl-[acyl-carrier protein] => 12-methyl-3-oxo-tetra-decanoyl-ACP + acyl carrier protein + CO2  (cytoplasm)
   Genes: unknown gene and FC66_RS04600
   MetaNetX MNXR47558

58. 12-methyl-3-oxo-tetra-decanoyl-ACPNADP+ oxidoreductase (3OAR12M14), EC 1.1.1.100
   12-methyl-3-oxo-tetra-decanoyl-ACP + H+ + NADPH <=> 12-methyl-3-hydroxy-tetra-decanoyl-ACP + NADP+  (cytoplasm)
   Genes: FC66_RS06390
   MetaNetX MNXR27650

59. 12-methyl-3-hydroxy-tetra-decanoyl-ACP hydro-lyase (3HAD12M14), EC 4.2.1.59
   12-methyl-3-hydroxy-tetra-decanoyl-ACP => 12-methyl-trans-tetra-dec-2-enoyl-ACP + H2O  (cytoplasm)
   MetaNetX MNXR27651

60. 12-methyl-trans-tetra-dec-2-enoyl-ACPNAD+ oxidoreductase (A-specific) (EAR12M14x), EC 1.3.1.9
   12-methyl-trans-tetra-dec-2-enoyl-ACP + H+ + NADH => 12-methyl-tetra-decanoyl-ACP + NAD+  (cytoplasm)
   MetaNetX MNXR27711

61. 12-methyl-tetra-decanoyl-ACPmalonyl-[acyl-carrier-protein] C-acyltransferase (decarboxylating) (3OAS12M14), EC 2.3.1.41
   12-methyl-tetra-decanoyl-ACP + H+ + Malonyl-[acyl-carrier protein] => 14-methyl-3-oxo-hexa-decanoyl-ACP + acyl carrier protein + CO2  (cytoplasm)
   Genes: FC66_RS04600 and unknown gene
   MetaNetX MNXR47559

62. 14-methyl-3-oxo-hexa-decanoyl-ACPNADP+ oxidoreductase (3OAR14M16), EC 1.1.1.100
   14-methyl-3-oxo-hexa-decanoyl-ACP + H+ + NADPH <=> 14-methyl-3-hydroxy-hexa-decanoyl-ACP + NADP+  (cytoplasm)
   Genes: FC66_RS06390
   MetaNetX MNXR27654

63. 14-methyl-3-hydroxy-hexa-decanoyl-ACP hydro-lyase (3HAD14M16), EC 4.2.1.59
   14-methyl-3-hydroxy-hexa-decanoyl-ACP => 14-methyl-trans-hexa-dec-2-enoyl-ACP + H2O  (cytoplasm)
   MetaNetX MNXR27655

64. 14mtpalm2eACP[c][e]:nad[c]P+ oxidoreductase (A-specific) (EAR14M16), EC 1.3.1.10
   14-methyl-trans-hexa-dec-2-enoyl-ACP + H+ + NADPH => 14-methyl-hexa-decanoyl-ACP + NADP+  (cytoplasm)
   MetaNetX MNXR27656

65. 4-methyl-pentanoyl-ACPmalonyl-[acyl-carrier-protein] C-acyltransferase (decarboxylating) (3OAS4M5), EC 2.3.1.41
   4-methyl-pentanoyl-ACP + H+ + Malonyl-[acyl-carrier protein] => 6-methyl-3-oxo-heptanoyl-ACP + acyl carrier protein + CO2  (cytoplasm)
   Genes: unknown gene and FC66_RS04600
   MetaNetX MNXR47569

66. 6-methyl-3-oxo-heptanoyl-ACPNADP+ oxidoreductase (3OAR6M7), EC 1.1.1.100
   6-methyl-3-oxo-heptanoyl-ACP + H+ + NADPH <=> 6-methyl-3-hydroxy-heptanoyl-ACP + NADP+  (cytoplasm)
   Genes: FC66_RS06390
   MetaNetX MNXR27688

67. 3-oxoacyl-[acyl-carrier-protein] synthase (n-C6:0) (3OAS60), EC 2.3.1.41
   Butyryl-ACP (n-C4:0ACP) + H+ + Malonyl-[acyl-carrier protein] => 3-Oxohexanoyl-[acyl-carrier protein] + acyl carrier protein + CO2  (cytoplasm)
   Genes: unknown gene and FC66_RS04600
   MetaNetX MNXR81385

68. 3-oxoacyl-[acyl-carrier-protein] reductase (n-C6:0) (3OAR60), EC 1.1.1.100
   3-Oxohexanoyl-[acyl-carrier protein] + H+ + NADPH <=> (R)-3-Hydroxyhexanoyl-[acyl-carrier protein] + NADP+  (cytoplasm)
   Genes: FC66_RS06390
   MetaNetX MNXR68190

69. 6-methyl-heptanoyl-ACPmalonyl-[acyl-carrier-protein] C-acyltransferase (decarboxylating) (3OAS6M7), EC 2.3.1.41
   6-methyl-heptanoyl-ACP + H+ + Malonyl-[acyl-carrier protein] => 8-methyl-3-oxo-nonanoyl-ACP + acyl carrier protein + CO2  (cytoplasm)
   Genes: FC66_RS04600 and unknown gene
   MetaNetX MNXR47570

70. 8-methyl-3-oxo-nonanoyl-ACPNADP+ oxidoreductase (3OAR8M9), EC 1.1.1.100
   8-methyl-3-oxo-nonanoyl-ACP + H+ + NADPH <=> 8-methyl-3-hydroxy-nonanoyl-ACP + NADP+  (cytoplasm)
   Genes: FC66_RS06390
   MetaNetX MNXR27692

71. 3-oxoacyl-[acyl-carrier-protein] synthase (n-C8:0) (3OAS80), EC 2.3.1.41
   H+ + Hexanoyl-ACP (n-C6:0ACP) + Malonyl-[acyl-carrier protein] => 3-Oxooctanoyl-[acyl-carrier protein] + acyl carrier protein + CO2  (cytoplasm)
   Genes: unknown gene and FC66_RS04600
   MetaNetX MNXR81386

72. 3-oxoacyl-[acyl-carrier-protein] reductase (n-C8:0) (3OAR80), EC 1.1.1.100
   3-Oxooctanoyl-[acyl-carrier protein] + H+ + NADPH <=> (R)-3-Hydroxyoctanoyl-[acyl-carrier protein] + NADP+  (cytoplasm)
   Genes: FC66_RS06390
   MetaNetX MNXR68191

73. 8-methyl-nonanoyl-ACPmalonyl-[acyl-carrier-protein] C-acyltransferase (decarboxylating) (3OAS8M9), EC 2.3.1.41
   8-methyl-nonanoyl-ACP + H+ + Malonyl-[acyl-carrier protein] => 10-methyl-3-oxo-undecanoyl-ACP + acyl carrier protein + CO2  (cytoplasm)
   Genes: unknown gene and FC66_RS04600
   MetaNetX MNXR47571

74. 10-methyl-3-oxo-undecanoyl-ACPNADP+ oxidoreductase (3OAR10M11), EC 1.1.1.100
   10-methyl-3-oxo-undecanoyl-ACP + H+ + NADPH <=> 10-methyl-3-hydroxy-undecanoyl-ACP + NADP+  (cytoplasm)
   Genes: FC66_RS06390
   MetaNetX MNXR27696

75. beta-ketoacyl-ACP synthase (KAS14), EC 2.3.1.41
   Acetyl-ACP + H+ + Malonyl-[acyl-carrier protein] => acyl carrier protein + Acetoacetyl-ACP + CO2  (cytoplasm)
   Genes: unknown gene and FC66_RS04600
   MetaNetX MNXR83172

76. 3-oxoacyl-[acyl-carrier-protein] reductase (n-C4:0) (3OAR40), EC 1.1.1.100
   Acetoacetyl-ACP + H+ + NADPH <=> (3R)-3-Hydroxyacyl-[acyl-carrier protein] + NADP+  (cytoplasm)
   Genes: FC66_RS06390
   MetaNetX MNXR74285

Genes: FC66_RS06390, FC66_RS04600